Polypeptide chain elongation in Acinetobacter courvalinii

Class: Protein biosynthesis. Proteins placed by automatic annotation (unreviewed entries).

Other members. Genes: efp (F888_02826, N9REC3)
